# Cytoskeleton organisation > microfilament network > actin polymerisation > Arp2/3 actin polymerization initiation complex > component ArpC1

Organism: Ananas comosus
Source: MapMan bin assignment (PLAZA 5.0)

Genes assigned to this bin (1):
- LOC109727594 (actin-related protein 2/3 complex subunit 1A-like)

Identifier: 20.2.2.1.3
Parent bin: Cytoskeleton organisation > microfilament network > actin polymerisation > Arp2/3 actin polymerization initiation complex
